MapMan bin: Protein biosynthesis > organelle machinery > mitochondrial ribosome > small ribosomal subunit proteome > component mtRPS13 or psRPS13
Species: Setaria viridis
Database: MapMan bin assignment (PLAZA 5.0)
Identifier: 17.7.1.2.11
Parent bin: Protein biosynthesis > organelle machinery > mitochondrial ribosome > small ribosomal subunit proteome

Genes assigned to this bin (2):
- LOC117838635 (small ribosomal subunit protein uS13c)
- Sevir.9G123200
